Tetrahydrofolate interconversion in Geodermatophilus siccatus

Class: One-carbon metabolism. Proteins placed by automatic annotation (unreviewed entries).

Member: glycine hydroxymethyltransferase (EC 2.1.2.1). Genes: glyA (SAMN05660642_02871, A0A1G9UND7), glyA (SAMN05660642_04883, A0A1H0BKS6)
  (6R)-5,10-methylene-5,6,7,8-tetrahydrofolate + glycine + H2O = (6S)-5,6,7,8-tetrahydrofolate + L-serine [RHEA:15481]
Member: methylenetetrahydrofolate reductase (NADH) (EC 1.5.1.54); methylenetetrahydrofolate reductase [NAD(P)H] (EC 1.5.1.20). Genes: SAMN05660642_02863 (A0A1G9UMR4), SAMN05660642_04957 (A0A1H0BX78)
  (6S)-5-methyl-5,6,7,8-tetrahydrofolate + NAD(+) = (6R)-5,10-methylene-5,6,7,8-tetrahydrofolate + NADH + H(+) [RHEA:19821]
Member: methylenetetrahydrofolate dehydrogenase (NADP(+)) (EC 1.5.1.5); methenyltetrahydrofolate cyclohydrolase (EC 3.5.4.9). Genes: folD (SAMN05660642_04890, A0A1H0BM38)
  (6R)-5,10-methylene-5,6,7,8-tetrahydrofolate + NADP(+) = (6R)-5,10-methenyltetrahydrofolate + NADPH [RHEA:22812]
  (6R)-5,10-methenyltetrahydrofolate + H2O = (6R)-10-formyltetrahydrofolate + H(+) [RHEA:23700]
Member: methenyltetrahydrofolate cyclohydrolase (EC 3.5.4.9); methylenetetrahydrofolate dehydrogenase (NADP(+)) (EC 1.5.1.5). Genes: folD (SAMN05660642_00481, A0A1G9LMY2)
  (6R)-5,10-methenyltetrahydrofolate + H2O = (6R)-10-formyltetrahydrofolate + H(+) [RHEA:23700]
  (6R)-5,10-methylene-5,6,7,8-tetrahydrofolate + NADP(+) = (6R)-5,10-methenyltetrahydrofolate + NADPH [RHEA:22812]
